Glycolysis / Gluconeogenesis in Chryseobacterium soli DSM 19298
Subsystem of EMBL GEMs Chryseobacterium soli DSM 19298, a genome-scale metabolic model of Chryseobacterium soli DSM 19298. It holds 21 reactions and 24 genes.
The model file names no subsystems; reactions are grouped by the subsystem or pathway that their identifiers have in BiGG, VMH, KEGG or MetaCyc, so a group may be only a fragment of its pathway.

1. Alcohol dehydrogenase (ethanol, NADP) (ALCD2y), EC 1.1.1.1, 1.1.1.184, 1.1.1.2
   Ethanol + Nicotinamide adenine dinucleotide phosphate ⇌ Acetaldehyde + H+ + Nicotinamide adenine dinucleotide phosphate - reduced  (cytosol)
   Genes: WP_034710382.1

2. Enolase (ENO), EC 4.2.1.11
   D-Glycerate 2-phosphate ⇌ H2O + Phosphoenolpyruvate  (cytosol)
   Genes: WP_034712959.1

3. Pyruvate kinase (PYK), EC 2.7.1.40
   ADP + H+ + Phosphoenolpyruvate → ATP + Pyruvate  (cytosol)
   Genes: WP_034709420.1 or WP_034714394.1

4. L-lactate dehydrogenase (LDH_L), EC 1.1.1.27
   L-Lactate + Nicotinamide adenine dinucleotide ⇌ H+ + Nicotinamide adenine dinucleotide - reduced + Pyruvate  (cytosol)

5. Glucose-1-phosphatase (G1PPpp), EC 3.1.3.10
   D-Glucose 1-phosphate + H2O → D-Glucose + Phosphate  (periplasm)
   Genes: WP_034711466.1

6. Glycine-cleavage complex (GCCc), EC 1.8.1.4
   Nicotinamide adenine dinucleotide + Dihydrolipolprotein → H+ + Nicotinamide adenine dinucleotide - reduced + Lipoylprotein  (cytosol)
   Genes: WP_034711546.1

7. Phosphoglycerate mutase (PGM), EC 5.4.2.12
   D-Glycerate 2-phosphate ⇌ 3-Phospho-D-glycerate  (cytosol)
   Genes: WP_034712567.1 or WP_034713461.1 or WP_034714474.1

8. Phosphoglycerate kinase (PGK), EC 2.7.2.3
   3-Phospho-D-glycerate + ATP ⇌ 3-Phospho-D-glyceroyl phosphate + ADP  (cytosol)
   Genes: WP_034708979.1

9. Glyceraldehyde-3-phosphate dehydrogenase (GAPD), EC 1.2.1.59
   Glyceraldehyde 3-phosphate + Nicotinamide adenine dinucleotide + Phosphate ⇌ 3-Phospho-D-glyceroyl phosphate + H+ + Nicotinamide adenine dinucleotide - reduced  (cytosol)
   Genes: WP_034715082.1

10. Fructose-bisphosphate aldolase (FBA), EC 4.1.2.13
   D-Fructose 1,6-bisphosphate ⇌ Dihydroxyacetone phosphate + Glyceraldehyde 3-phosphate  (cytosol)
   Genes: WP_034708886.1

11. Triose-phosphate isomerase (TPI), EC 5.3.1.1
   Dihydroxyacetone phosphate ⇌ Glyceraldehyde 3-phosphate  (cytosol)
   Genes: WP_034708979.1 or WP_034710846.1

12. Fructose-bisphosphatase (FBP), EC 3.1.3.11
   D-Fructose 1,6-bisphosphate + H2O → D-Fructose 6-phosphate + Phosphate  (cytosol)
   Genes: WP_034710182.1

13. Phosphofructokinase (PFK), EC 2.7.1.11
   ATP + D-Fructose 6-phosphate → ADP + D-Fructose 1,6-bisphosphate + H+  (cytosol)
   Genes: WP_034715080.1

14. Glucose-6-phosphate isomerase (PGI), EC 5.3.1.9
   D-Glucose 6-phosphate ⇌ D-Fructose 6-phosphate  (cytosol)
   Genes: WP_034709305.1

15. Glucose-6-phosphate phosphatase (G6PP), EC 3.1.3.9
   D-Glucose 6-phosphate + H2O → D-Glucose + Phosphate  (cytosol)
   Genes: WP_034713445.1

16. Hexokinase (D-glucose:ATP) (HEX1), EC 2.7.1.2
   ATP + D-Glucose → ADP + D-Glucose 6-phosphate + H+  (cytosol)
   Genes: WP_034709129.1 or WP_034710817.1

17. 1,4-alpha-glucan branching enzyme (glycogen -> bglycogen) (GLBRAN2), EC 2.4.1.18
   Glycogen → Branching glycogen  (cytosol)
   Genes: WP_034711471.1

18. Glycogen debranching enzyme (bglycogen -> glycogen) (GLDBRAN2), EC 2.4.1.18
   Branching glycogen → Glycogen  (cytosol)

19. Glycogen phosphorylase (GLCP)
   Glycogen + Phosphate → D-Glucose 1-phosphate  (cytosol)
   Genes: WP_034711471.1 or WP_034712076.1

20. Glucose-1-phosphate adenylyltransferase (GLGC), EC 2.7.7.27
   ATP + D-Glucose 1-phosphate + H+ → ADPglucose + Diphosphate  (cytosol)
   Genes: WP_034711466.1

21. Glycogen synthase (ADPGlc) (GLCS1), EC 2.4.1.21
   ADPglucose → ADP + Glycogen + H+  (cytosol)
   Genes: WP_034711467.1 or WP_034712045.1 or WP_034712811.1

Genes: WP_034710382.1, WP_034712959.1, WP_034708886.1, WP_034710182.1, WP_034711466.1, WP_034713445.1, WP_034715082.1, WP_034711546.1, WP_034711471.1, WP_034712076.1, WP_034711467.1, WP_034712045.1, WP_034712811.1, WP_034709129.1, WP_034710817.1, WP_034715080.1, WP_034709305.1, WP_034708979.1, WP_034712567.1, WP_034713461.1, WP_034714474.1, WP_034709420.1, WP_034714394.1, WP_034710846.1